# RNA processing > RNA homeostasis > NMD Nonsense-Mediated Decay > eRF1-eRF3 aberrant mRNA detection complex

Organism: Oryza sativa Japonica Group
Source: MapMan bin assignment (MapMan store resource 541)

RNA processing > RNA homeostasis > NMD Nonsense-Mediated Decay > eRF1-eRF3 aberrant mRNA detection complex > component eRF1 (4):
- LOC4326511 (eukaryotic peptide chain release factor subunit 1-3)
- LOC4333840 (eukaryotic peptide chain release factor subunit 1-3)
- LOC4338603 (eukaryotic peptide chain release factor subunit 1-2)
- LOC4343757 (eukaryotic peptide chain release factor subunit 1-3)

RNA processing > RNA homeostasis > NMD Nonsense-Mediated Decay > eRF1-eRF3 aberrant mRNA detection complex > GTPase component eRF3 (2):
LOC4329282 LOC4335338

Identifier: 16.4.6.1
Parent bin: RNA processing > RNA homeostasis > NMD Nonsense-Mediated Decay
Child terms with annotated genes: RNA processing > RNA homeostasis > NMD Nonsense-Mediated Decay > eRF1-eRF3 aberrant mRNA detection complex > component eRF1 (4); RNA processing > RNA homeostasis > NMD Nonsense-Mediated Decay > eRF1-eRF3 aberrant mRNA detection complex > GTPase component eRF3 (2)
